Organism: Methanocella conradii HZ254. Proteins placed by automatic annotation (unreviewed entries).

Sub-pathway: UDP from UMP (UMPK route)
Step 1 of 1: UMP kinase (EC 2.7.4.22). Genes: pyrH (Mtc_2407, H8I6E0)
  UMP + ATP = UDP + ADP [RHEA:24400]

Sub-pathway: CTP from UDP
Step 2 of 2: CTP synthase (glutamine hydrolyzing) (EC 6.3.4.2). Genes: pyrG (Mtc_0888, H8IAH4)
  UTP + L-glutamine + ATP + H2O = CTP + L-glutamate + ADP + phosphate + 2 H(+) [RHEA:26426]
  UTP + NH4(+) + ATP = CTP + ADP + phosphate + 2 H(+) [RHEA:16597]
  L-glutamine + H2O = L-glutamate + NH4(+) [RHEA:15889]

Pathway: CTP biosynthesis via de novo pathway (pyrimidine metabolism) in Methanocella conradii HZ254.
